Pathway: Ascorbate and aldarate metabolism - Bacteroides zoogleoformans
KEGG pathway bzg00053
Organism: Bacteroides zoogleoformans (Prokaryotes > Bacteria > Bacteroidota > Bacteroides)
Projected from a reference pathway through KEGG orthologs, so not all of it need apply to this organism.
Class: Metabolism > Carbohydrate metabolism

[UDP-GlcA/GalA biosynthesis, UDP-Glc => UDP-GlcA => UDP-GalA (module M00999, complete in this genome)]
1) UDP-glucose => UDP-glucuronate. UDP-glucose + H2O + 2 NAD+ <=> UDP-glucuronate + 2 NADH + 2 H+ (R00286, EC 1.1.1.22). Catalysed by UDPglucose 6-dehydrogenase: C4H11_01445, C4H11_04435.
2) UDP-glucuronate <=> UDP-D-galacturonate (R01385, EC 5.1.3.6). Catalysed by UDP-glucuronate 4-epimerase: C4H11_04410.

[Further reactions]
* beta-D-Glucuronoside => D-Glucuronate. H2O + beta-D-Glucuronoside <=> D-Glucuronate + Alcohol (R01478, EC 3.2.1.31). Catalysed by beta-glucuronidase: C4H11_12345.
* L-Ribulose 5-phosphate <=> D-Xylulose 5-phosphate (R05850, EC 5.1.3.4). Catalysed by L-ribulose-5-phosphate 4-epimerase: araD (C4H11_02825).

[Modules complete in this genome]
* UDP-GlcA/GalA biosynthesis, UDP-Glc => UDP-GlcA => UDP-GalA (M00999)
